L-methionine biosynthesis via de novo pathway in Paenibacillus curdlanolyticus YK9

Class: Amino-acid biosynthesis. Proteins placed by automatic annotation (unreviewed entries).

Sub-pathway: L-homoserine from L-aspartate
Step 1 of 3: aspartate kinase (EC 2.7.2.4). Genes: PaecuDRAFT_0628 (E0I4A3), PaecuDRAFT_3396 (E0ICK7), PaecuDRAFT_4680 (E0IG89)
  L-aspartate + ATP = 4-phospho-L-aspartate + ADP [RHEA:23776]
Step 3 of 3: homoserine dehydrogenase (EC 1.1.1.3). Genes: PaecuDRAFT_3856 (E0IDW5)
  L-homoserine + NADP(+) = L-aspartate 4-semialdehyde + NADPH + H(+) [RHEA:15761]

Sub-pathway: L-methionine from L-homocysteine (MetE route)
Step 1 of 1: 5-methyltetrahydropteroyltriglutamate--homocysteine S-methyltransferase (EC 2.1.1.14). Genes: metE (PaecuDRAFT_2383, E0I9P6)
  5-methyltetrahydropteroyltri-L-glutamate + L-homocysteine = tetrahydropteroyltri-L-glutamate + L-methionine [RHEA:21196]

Sub-pathway: L-methionine from L-homocysteine (MetH route)
Step 1 of 1: methionine synthase (EC 2.1.1.13). Genes: PaecuDRAFT_0764 (E0I542)
  (6S)-5-methyl-5,6,7,8-tetrahydrofolate + L-homocysteine = (6S)-5,6,7,8-tetrahydrofolate + L-methionine [RHEA:11172]

Sub-pathway: O-acetyl-L-homoserine from L-homoserine
Step 1 of 1: homoserine O-acetyltransferase (EC 2.3.1.31). Genes: metAA (PaecuDRAFT_2972, E0IBD3)
  L-homoserine + acetyl-CoA = O-acetyl-L-homoserine + CoA [RHEA:13701]
